Beta-alanine biosynthesis II

Organism: Sorghum bicolor
Source: Plant Reactome R-SBI-1119445; GO: obsolete beta-alanine biosynthetic process via 3-hydroxypropionate (GO:0033395)

Inferred computationally, by protein orthology, from the curated rice pathway; names of forms and residue numbers follow that pathway's proteins.

Parent pathway: Amino acid biosynthesis

Steps (the source gives no order; links and order are inferred where one step's product is used by another):

Step 1. FAD+propionyl-CoA->FADH2+Aacrylyl-CoA
FAD + PROP-CoA → FADH2 + acryloyl-CoA
Takes place in: mitochondrial matrix
Catalysed by: acyl-CoA dehydrogenase, oxidoreductase activity, acting on the CH-CH group of donors (EC 1.3)
Where:
  PROP-CoA = propionyl-CoA(4-)
  acyl-CoA dehydrogenase = any of LOC110435557, LOC8075120
Followed by: step 2

Step 2. acrylyl-CoA+H2O->3-hydroxypropionyl-CoA
acryloyl-CoA + H2O → 3-hydroxypropionyl-CoA
Takes place in: mitochondrial matrix
Catalysed by: LOC8059103, enoyl-CoA hydratase activity (EC 4.2.1.17)
Where:
  3-hydroxypropionyl-CoA = 3-hydroxypropanoyl-CoA

Members (3): LOC110435557, LOC8059103, LOC8075120